Succinyl-CoA degradation in Leishmania tarentolae

Class: Ketone metabolism. Proteins placed by automatic annotation (unreviewed entries).

Sub-pathway: acetoacetyl-CoA from succinyl-CoA
Step 1 of 1: 3-oxoacid CoA-transferase (EC 2.8.3.5). Genes: LtaPh_3019331 (A0A640KMG9), LtaPh_3325600 (A0A640KWV1)
  a 3-oxo acid + succinyl-CoA = a 3-oxoacyl-CoA + succinate [RHEA:24564]
